Glycine and Serine Metabolism in Mycobacterium setense DSM 45070
Subsystem of EMBL GEMs Mycobacterium setense DSM 45070, a genome-scale metabolic model of Mycobacterium setense DSM 45070. It holds 10 reactions and 13 genes.
The model file names no subsystems; reactions are grouped by the subsystem or pathway that their identifiers have in BiGG, VMH, KEGG or MetaCyc, so a group may be only a fragment of its pathway.

- NADP+ + D-Serine <=> 2-Aminomalonate semialdehyde + H+ + NADPH in the cytosol. D-serine dehydrogenase, encoded by WP_039377548.1.
- NADP+ + L-Serine <=> 2-Aminomalonate semialdehyde + H+ + NADPH in the cytosol. L-serine dehydrogenase (EC 1.1.1.276), encoded by WP_039377548.1.
- ATP + (R)-Glycerate => D-Glycerate 2-phosphate + ADP + H+ in the cytosol. Glycerate kinase (EC 2.7.1.31), encoded by WP_039379024.1.
- 3-Phospho-D-glycerate + NAD+ => 3-Phosphohydroxypyruvate + H+ + NADH in the cytosol. Phosphoglycerate dehydrogenase (EC 1.1.1.95), encoded by WP_039318763.1 or WP_039381150.1 or WP_039382390.1.
- 3-Phosphohydroxypyruvate + L-Glutamate => 2-Oxoglutarate + O-Phospho-L-serine in the cytosol. Phosphoserine transaminase (EC 2.6.1.52), encoded by WP_039382015.1.
- H2O + O-Phospho-L-serine => Phosphate + L-Serine in the cytosol. Phosphoserine phosphatase (L-serine) (EC 3.1.3.3), encoded by WP_039314467.1 or WP_039320335.1.
- L-Serine + 5,6,7,8-Tetrahydrofolate <=> Glycine + H2O + 5,10-Methylenetetrahydrofolate in the cytosol. Glycine hydroxymethyltransferase, reversible (EC 2.1.2.1), encoded by WP_039381499.1.
- L-Serine => Ammonium + Pyruvate in the cytosol. L-serine deaminase (EC 4.3.1.19), encoded by WP_039320803.1 or WP_039377260.1.
- D-Serine => Ammonium + Pyruvate in the cytosol. D-serine deaminase (EC 4.3.1.18), encoded by WP_039377260.1.
- NAD+ + L-Threonine => L-2-Amino-3-oxobutanoate + H+ + NADH in the cytosol. L-threonine dehydrogenase (EC 1.1.1.103), encoded by WP_039377161.1 or WP_052235612.1.